Protein lipoylation via exogenous pathway in Brevibacillus nitrificans

Class: Protein modification. Proteins placed by automatic annotation (unreviewed entries).

Sub-pathway: protein N(6)-(lipoyl)lysine from lipoate
Step 1 of 2: lipoate--protein ligase (EC 6.3.1.20). Genes: EDM59_12880 (A0A3M8DBF0)
  L-lysyl-[lipoyl-carrier protein] + (R)-lipoate + ATP = N(6)-[(R)-lipoyl]-L-lysyl-[lipoyl-carrier protein] + AMP + diphosphate + H(+) [RHEA:49288]
